# Novobiocin biosynthesis - Rheinheimera sp. D18
KEGG pathway rhh00401
Organism: Rheinheimera sp. D18 (Prokaryotes > Bacteria > other Gammaproteobacteria > Rheinheimera)
Projected from a reference pathway through KEGG orthologs, so not all of it need apply to this organism.
Class: Metabolism > Biosynthesis of other secondary metabolites

## Reactions
- L-Tyrosine <=> 3-(4-Hydroxyphenyl)pyruvate. L-Tyrosine + 2-Oxoglutarate <=> 3-(4-Hydroxyphenyl)pyruvate + L-Glutamate (R00734, EC 2.6.1.1, 2.6.1.9). Catalysed by aspartate aminotransferase: E0Z06_10635; histidinol-phosphate aminotransferase: E0Z06_05535.
- Prephenate => 3-(4-Hydroxyphenyl)pyruvate. Prephenate + NAD+ <=> 3-(4-Hydroxyphenyl)pyruvate + CO2 + NADH + H+ (R01728, EC 1.3.1.12). Catalysed by chorismate mutase / prephenate dehydrogenase: tyrA (E0Z06_10700).
